Glycolysis in Helopsaltes ochotensis

Class: Carbohydrate degradation. Proteins placed by automatic annotation (unreviewed entries).

Sub-pathway: D-glyceraldehyde 3-phosphate and glycerone phosphate from D-glucose
Step 1 of 4: hexokinase (EC 2.7.1.1); glucokinase (EC 2.7.1.2). Genes: Hk3 (LOCOCH_R01582, A0A7L1RC73)
  D-glucose + ATP = D-glucose 6-phosphate + ADP + H(+) [RHEA:17825]
  a D-hexose + ATP = a D-hexose 6-phosphate + ADP + H(+) [RHEA:22740]
Step 1 of 4: hexokinase (EC 2.7.1.1); glucokinase (EC 2.7.1.2). Genes: Hk1 (LOCOCH_R07689, A0A7L1RIF4), Hk2 (LOCOCH_R13589, A0A7L1S8Z9)
  D-glucose + ATP = D-glucose 6-phosphate + ADP + H(+) [RHEA:17825]
  a D-hexose + ATP = a D-hexose 6-phosphate + ADP + H(+) [RHEA:22740]
  D-fructose + ATP = D-fructose 6-phosphate + ADP + H(+) [RHEA:16125]
Step 1 of 4: hexokinase (EC 2.7.1.1); glucokinase (EC 2.7.1.2); mannokinase (EC 2.7.1.7). Genes: Gck (LOCOCH_R07957, A0A7L1S312)
  D-glucose + ATP = D-glucose 6-phosphate + ADP + H(+) [RHEA:17825]
  a D-hexose + ATP = a D-hexose 6-phosphate + ADP + H(+) [RHEA:22740]
  D-fructose + ATP = D-fructose 6-phosphate + ADP + H(+) [RHEA:16125]
  D-mannose + ATP = D-mannose 6-phosphate + ADP + H(+) [RHEA:11028]
Step 2 of 4: glucose-6-phosphate isomerase (EC 5.3.1.9). Genes: Gpi (LOCOCH_R04262, A0A7L1RY13)
  alpha-D-glucose 6-phosphate = beta-D-fructose 6-phosphate [RHEA:11816]
Step 3 of 4: 6-phosphofructokinase (EC 2.7.1.11). Genes: Pfkp (LOCOCH_R12876, A0A7L1RXM2), Pfkl_1 (LOCOCH_R00537, A0A7L1S0V6), Pfkl_0 (LOCOCH_R00534, A0A7L1S273)
  beta-D-fructose 6-phosphate + ATP = beta-D-fructose 1,6-bisphosphate + ADP + H(+) [RHEA:16109]
Step 4 of 4: fructose-bisphosphate aldolase (EC 4.1.2.13). Genes: Aldoc (LOCOCH_R05957, A0A7L1RIY1), Aldob (LOCOCH_R09867, A0A7L1S2Z6)
  beta-D-fructose 1,6-bisphosphate = D-glyceraldehyde 3-phosphate + dihydroxyacetone phosphate [RHEA:14729]

Sub-pathway: D-glyceraldehyde 3-phosphate from glycerone phosphate
Step 1 of 1: triose-phosphate isomerase (EC 5.3.1.1); methylglyoxal synthase (EC 4.2.3.3). Genes: Tpi1 (LOCOCH_R03212, A0A7L1RZ86)
  D-glyceraldehyde 3-phosphate = dihydroxyacetone phosphate [RHEA:18585]
  dihydroxyacetone phosphate = methylglyoxal + phosphate [RHEA:17937]

Sub-pathway: pyruvate from D-glyceraldehyde 3-phosphate
Step 1 of 5: glyceraldehyde-3-phosphate dehydrogenase (phosphorylating) (EC 1.2.1.12); glyceraldehyde-3-phosphate dehydrogenase (NAD(P)(+)) (phosphorylating) (EC 1.2.1.59). Genes: Gapdh (LOCOCH_R04042, A0A7L1SE72)
  D-glyceraldehyde 3-phosphate + phosphate + NAD(+) = (2R)-3-phospho-glyceroyl phosphate + NADH + H(+) [RHEA:10300]
  S-nitroso-L-cysteinyl-[GAPDH] + L-cysteinyl-[protein] = L-cysteinyl-[GAPDH] + S-nitroso-L-cysteinyl-[protein] [RHEA:66684]
Step 2 of 5: phosphoglycerate kinase (EC 2.7.2.3). Genes: Pgk (LOCOCH_R02217, A0A7L1S3A8)
  (2R)-3-phosphoglycerate + ATP = (2R)-3-phospho-glyceroyl phosphate + ADP [RHEA:14801]
Step 4 of 5: phosphopyruvate hydratase (EC 4.2.1.11). Genes: Eno1 (LOCOCH_R10954, A0A7L1RJH7), Eno4 (LOCOCH_R02445, A0A7L1RWU6)
  (2R)-2-phosphoglycerate = phosphoenolpyruvate + H2O [RHEA:10164]
Step 5 of 5: pyruvate kinase (EC 2.7.1.40). Genes: Pkm (LOCOCH_R01963, A0A7L1RLK1)
  pyruvate + ATP = phosphoenolpyruvate + ADP + H(+) [RHEA:18157]

Not placed at a step:
Other members. Genes: Eno2 (LOCOCH_R03213, A0A7L1RWA6)
